MapMan bin: Vesicle trafficking > post-Golgi trafficking > coat protein recruiting
Species: Arabidopsis thaliana
Database: MapMan bin assignment (PLAZA 5.0)
Identifier: 22.3.2
Parent bin: Vesicle trafficking > post-Golgi trafficking
Child terms with annotated genes: Vesicle trafficking > post-Golgi trafficking > coat protein recruiting > ARF-GTPase (11); Vesicle trafficking > post-Golgi trafficking > coat protein recruiting > ARF-GTPase guanyl-nucleotide exchange (8); Vesicle trafficking > post-Golgi trafficking > coat protein recruiting > ARF-GTPase activation (15)

Vesicle trafficking > post-Golgi trafficking > coat protein recruiting > ARF-GTPase (11):
ARFB1B, ARF1A1C, ARFB1C, ARFA1E, ARFA1F, ARF1, ARFC1, ARF3, ARFB1A, ARFA1D, ARFA1B

Vesicle trafficking > post-Golgi trafficking > coat protein recruiting > ARF-GTPase guanyl-nucleotide exchange (8):
- AT3G60860 (SEC7-like guanine nucleotide exchange family protein)
- AT4G35380 (SEC7-like guanine nucleotide exchange family protein)
- AT4G38200 (SEC7-like guanine nucleotide exchange family protein)
- ATMIN7 (HOPM interactor 7)
- EDA10 (SEC7-like guanine nucleotide exchange family protein)
- GN (sec7 domain-containing protein)
- GNL1 (GNOM-like 1)
- GNL2 (GNOM-like 2)

Vesicle trafficking > post-Golgi trafficking > coat protein recruiting > ARF-GTPase activation (15):
AGD1, AGD13, AGD15, AGD2, AGD4, AGD5, AGD6, AGD7, AGD8, AGD9, AT3G07940, RPA, SFC, ZAC, ZIGA4
